A KEGG organism pathway
Organism: Felis catus (domestic cat) (Eukaryotes > Animals > Mammals > Carnivora)
Genes are placed on KEGG's reference pathway by orthology. The organism may not use every step.

[Genes]
* CSNK2B (101087664): casein kinase II subunit beta [K03115]
* CSNK2A1 (101084186): casein kinase II subunit alpha [K03097; EC 2.7.11.1]
* CSNK2A2 (101093065): casein kinase II subunit alpha' isoform X1 [K03097; EC 2.7.11.1]
* NOL6 (101080490): nucleolar protein 6 [K14544]
* RRP7A (101085055): ribosomal RNA-processing protein 7 homolog A [K14545]
* WDR43 (101092177): WD repeat-containing protein 43 [K14546]
* UTP4 (101096526): U3 small nucleolar RNA-associated protein 4 homolog [K14548]
* UTP15 (101093914): U3 small nucleolar RNA-associated protein 15 homolog [K14549]
* HEATR1 (101085241): LOW QUALITY PROTEIN: HEAT repeat-containing protein 1 [K14550]
* WDR75 (101100321): WD repeat-containing protein 75 isoform X1 [K14552]
* UTP18 (102901700): U3 small nucleolar RNA-associated protein 18 homolog isoform X1 [K14553]
* WDR36 (101086116): LOW QUALITY PROTEIN: WD repeat-containing protein 36 [K14554]
* TBL3 (101084250): transducin beta-like protein 3 [K14555]
* WDR3 (101090282): WD repeat-containing protein 3 isoform X1 [K14556]
* UTP6 (101089555): U3 small nucleolar RNA-associated protein 6 homolog [K14557]
* PWP2 (101092042): periodic tryptophan protein 2 homolog isoform X1 [K14558]
* MPHOSPH10 (101085722): U3 small nucleolar ribonucleoprotein protein MPP10 isoform X1 [K14559]
* IMP3 (101097730): U3 small nucleolar ribonucleoprotein protein IMP3 [K14560]
* IMP4 (101080603): U3 small nucleolar ribonucleoprotein protein IMP4 [K14561]
* TCOF1 (101083909): LOW QUALITY PROTEIN: treacle protein [K14562]
* FBL (101094807): rRNA 2'-O-methyltransferase fibrillarin [K14563; EC 2.1.1.-]
* FBLL1 (101085349): LOW QUALITY PROTEIN: rRNA/tRNA 2'-O-methyltransferase fibrillarin-like protein 1 [K14563; EC 2.1.1.-]
* NOP56 (101099455): nucleolar protein 56 [K14564]
* NOP58 (101096089): LOW QUALITY PROTEIN: nucleolar protein 58 [K14565]
* SNU13 (101081647): NHP2-like protein 1 isoform X1 [K12845]
* DKC1 (101096046): H/ACA ribonucleoprotein complex subunit 4 [K11131; EC 5.4.99.-]
* NHP2 (101088136): H/ACA ribonucleoprotein complex subunit 2 [K11129]
* GAR1 (101083587): H/ACA ribonucleoprotein complex subunit 1 isoform X2 [K11128]
* NOP10 (101098467): H/ACA ribonucleoprotein complex subunit 3 [K11130]
* FCF1 (101095023): rRNA-processing protein FCF1 homolog isoform X1 [K14566]
* UTP14A (101080621): U3 small nucleolar RNA-associated protein 14 homolog A [K14567]
* DROSHA (101100622): ribonuclease 3 isoform X1 [K03685; EC 3.1.26.3]
* EMG1 (101088173): ribosomal RNA small subunit methyltransferase NEP1 [K14568; EC 2.1.1.260]
* BMS1 (101101341): ribosome biogenesis protein BMS1 homolog [K14569]
* NAT10 (101093393): RNA cytidine acetyltransferase [K14521; EC 2.3.1.-]
* RCL1 (101089219): RNA 3'-terminal phosphate cyclase-like protein isoform X1 [K11108]
* POP1 (101094080): ribonucleases P/MRP protein subunit POP1 [K01164; EC 3.1.26.5]
* RPP38 (101099727): ribonuclease P protein subunit p38 [K14523; EC 3.1.26.5]
* POP4 (101094066): ribonuclease P protein subunit p29 isoform X1 [K03538; EC 3.1.26.5]
* POP5 (101097179): ribonuclease P/MRP protein subunit POP5 [K03537; EC 3.1.26.5]
* RPP25 (101084881): ribonuclease P protein subunit p25 [K14525; EC 3.1.26.5]
* RPP25L (101084398): ribonuclease P protein subunit p25-like protein [K14525; EC 3.1.26.5]
* POP7 (101093980): ribonuclease P protein subunit p20 [K14527; EC 3.1.26.5]
* RPP30 (101083713): ribonuclease P protein subunit p30 [K03539; EC 3.1.26.5]
* RPP40 (101082058): ribonuclease P protein subunit p40 [K14530; EC 3.1.26.5]
* REXO5 (101082030): RNA exonuclease 5 isoform X1 [K14570; EC 3.1.-.-]
* REXO1 (105261118): RNA exonuclease 1 homolog [K14570; EC 3.1.-.-]
* REXO6 (101093554): RNA exonuclease 1 homolog isoform X1 [K14570; EC 3.1.-.-]
* REXO2 (101083700): oligoribonuclease, mitochondrial [K13288; EC 3.1.-.-]
* XRN1 (101097088): LOW QUALITY PROTEIN: 5'-3' exoribonuclease 1 [K12618; EC 3.1.13.-]
* XRN2 (101084699): 5'-3' exoribonuclease 2 [K12619; EC 3.1.13.-]
* GTPBP4 (101094514): nucleolar GTP-binding protein 1 [K06943]
* GNL2 (101090786): nucleolar GTP-binding protein 2 [K14537]
* GNL3 (101092921): guanine nucleotide-binding protein-like 3 isoform X1 [K14538]
* GNL3L (101093501): guanine nucleotide-binding protein-like 3-like protein isoform X1 [K14538]
* NVL (101101532): nuclear valosin-containing protein-like isoform X1 [K14571]
* MDN1 (101095173): LOW QUALITY PROTEIN: midasin [K14572]
* RBM28 (101100630): RNA-binding protein 28 isoform X2 [K14573]
* NOB1 (101098104): RNA-binding protein NOB1 [K11883]
* RAN (101080666): GTP-binding nuclear protein Ran [K07936]
* XPO1 (101084532): exportin-1 isoform X2 [K14290]
* NMD3 (101082175): 60S ribosomal export protein NMD3 isoform X2 [K07562]
* NXF1 (101092292): nuclear RNA export factor 1 [K14284]
* 101092919: nuclear RNA export factor 2-like isoform X2 [K14284]
* 101093921: nuclear RNA export factor 2 [K14284]
* 105259665: nuclear RNA export factor 3-like [K14284]
* 101094164: LOW QUALITY PROTEIN: nuclear RNA export factor 3-like [K14284]
* NXT1 (101085619): NTF2-related export protein 1 [K14285]
* NXT2 (101090496): NTF2-related export protein 2 isoform X1 [K14285]
* EIF6 (101082644): eukaryotic translation initiation factor 6 [K03264]
* SBDS (101100775): ribosome maturation protein SBDS [K14574]
* EFL1 (101088669): elongation factor-like GTPase 1 isoform X1 [K14536; EC 3.6.5.-]
* LSG1 (101086415): large subunit GTPase 1 homolog [K14539; EC 3.6.1.-]
* AFG2A (101086718): spermatogenesis-associated protein 5 isoform X2 [K14575]
* AK6 (109491348): adenylate kinase isoenzyme 6 isoform X2 [K18532; EC 2.7.4.3]
* RIOK1 (101094944): serine/threonine-protein kinase RIO1 isoform X1 [K07178; EC 2.7.11.1]
* RIOK2 (101083569): serine/threonine-protein kinase RIO2 isoform X2 [K07179; EC 2.7.11.1]
* s-rRNA: s-rRNA [K01979]
* 111557881: 5.8S ribosomal RNA [K01986]
* 111559205: 5.8S ribosomal RNA [K01986]
* l-rRNA: l-rRNA [K01982]
* 111557945: small nucleolar RNA U3 [K14483]
* 111559225: small nucleolar RNA U3 [K14483]

The pathway described above: Ribosome biogenesis in eukaryotes - Felis catus (domestic cat)
KEGG pathway fca03008
Class: Genetic Information Processing > Translation

Ribosomes are the cellular factories responsible for making proteins. In eukaryotes, ribosome biogenesis involves the production and correct assembly of four rRNAs and about 80 ribosomal proteins. It requires hundreds of factors not present in the mature particle. In the absence of these proteins, ribosome biogenesis is stalled and cell growth is terminated even under optimal growth conditions. The primary pre-rRNA transcript is assembled into the 90S pre-ribosome, which contains both 40S and 60S assembly factors. Within this complex, the pre-rRNA is cleaved. pre-60S ribosomes are subjected to several sequential processing steps in the nucleoplasm involving numerous assembly intermediates before it is exported to the cytoplasm and matured into the 60S ribosomal subunit. The pre-40S ribosome is matured to the small ribosomal subunit in the cytoplasm by cleavage.

[Related pathways]
* Ribosome

[References]
* Freed EF et al. When ribosomes go bad: diseases of ribosome biogenesis. Mol Biosyst 6:481-93 (2010) doi:10.1039/b919670f
* Perez-Fernandez J et al. The 90S preribosome is a multimodular structure that is assembled through a hierarchical mechanism. Mol Cell Biol 27:5414-29 (2007) doi:10.1128/MCB.00380-07
* Strunk BS and Karbstein K. Powering through ribosome assembly. RNA 15:2083-104 (2009) doi:10.1261/rna.1792109
* Granneman S and Baserga SJ. Ribosome biogenesis: of knobs and RNA processing. Exp Cell Res 296:43-50 (2004) doi:10.1016/j.yexcr.2004.03.016
* Kressler D et al. Driving ribosome assembly. Biochim Biophys Acta 1803:673-83 (2010) doi:10.1016/j.bbamcr.2009.10.009
